Organism: Hominimerdicola alba 8. Proteins placed by automatic annotation (unreviewed entries).

Sub-pathway: glycine from L-serine
Step 1 of 1: glycine hydroxymethyltransferase (EC 2.1.2.1). Genes: glyA (CUS_6839, E9SC22)
  (6R)-5,10-methylene-5,6,7,8-tetrahydrofolate + glycine + H2O = (6S)-5,6,7,8-tetrahydrofolate + L-serine [RHEA:15481]

Pathway: glycine biosynthesis (amino-acid biosynthesis) in Hominimerdicola alba 8.
